# Arginine and proline metabolism - Oxalobacter formigenes
KEGG pathway ofo00330
Organism: Oxalobacter formigenes (Prokaryotes > Bacteria > Betaproteobacteria > Oxalobacter)
The steps and any description are KEGG's general ones. This genome's genes are matched to them by orthology.
Class: Metabolism > Amino acid metabolism

[Proline biosynthesis, glutamate => proline (module M00015, complete in this genome)]
(1) L-Glutamate => L-Glutamyl 5-phosphate. ATP + L-Glutamate <=> ADP + L-Glutamyl 5-phosphate (R00239, EC 2.7.2.11). Catalysed by glutamate 5-kinase: proB (BRW83_0566).
(2) L-Glutamyl 5-phosphate => L-Glutamate 5-semialdehyde. L-Glutamate 5-semialdehyde + Orthophosphate + NADP+ <=> L-Glutamyl 5-phosphate + NADPH + H+ (R03313, EC 1.2.1.41). Catalysed by glutamate-5-semialdehyde dehydrogenase: proA (BRW83_0107).
(3) L-Glutamate 5-semialdehyde <=> (S)-1-Pyrroline-5-carboxylate. L-Glutamate 5-semialdehyde <=> (S)-1-Pyrroline-5-carboxylate + H2O (R03314). Non-enzymatic.
(4) (S)-1-Pyrroline-5-carboxylate <=> L-Proline. L-Proline + NADP+ <=> (S)-1-Pyrroline-5-carboxylate + NADPH + H+ (R01251, EC 1.5.1.2). Catalysed by pyrroline-5-carboxylate reductase: proC (BRW83_1214).

[Further reactions]
N2-Succinyl-L-ornithine => N-Succinyl-L-glutamate 5-semialdehyde. N2-Succinyl-L-ornithine + 2-Oxoglutarate <=> N-Succinyl-L-glutamate 5-semialdehyde + L-Glutamate (R04217, EC 2.6.1.81). Catalysed by succinylornithine aminotransferase: aruC (BRW83_0372).
L-Arginine => Agmatine. L-Arginine <=> Agmatine + CO2 (R00566, EC 4.1.1.19). Catalysed by arginine decarboxylase: adiA (BRW83_1866).
N4-Acetylaminobutanal => 4-Acetamidobutanoate. N4-Acetylaminobutanal + NAD+ + H2O <=> 4-Acetamidobutanoate + NADH + H+ (R05050, EC 1.2.1.3). Catalysed by aldehyde dehydrogenase (NAD+): betB (BRW83_2234).
(S)-1-Pyrroline-5-carboxylate <=> L-Proline. L-Proline + NAD+ <=> (S)-1-Pyrroline-5-carboxylate + NADH + H+ (R01248, EC 1.5.1.2). Catalysed by pyrroline-5-carboxylate reductase: proC.
L-Arginine => L-Ornithine. L-Arginine + H2O <=> L-Ornithine + Urea (R00551, EC 3.5.3.1). Catalysed by arginase: arg (BRW83_1790).
4-Aminobutyraldehyde => 4-Aminobutanoate. 4-Aminobutyraldehyde + NADP+ + H2O <=> 4-Aminobutanoate + NADPH + H+ (R01986, EC 1.2.1.3). Catalysed by aldehyde dehydrogenase (NAD+): betB.
4-Aminobutyraldehyde => 4-Aminobutanoate. 4-Aminobutyraldehyde + NAD+ + H2O <=> 4-Aminobutanoate + NADH + H+ (R02549, EC 1.2.1.3). Catalysed by aldehyde dehydrogenase (NAD+): betB.
L-1-Pyrroline-3-hydroxy-5-carboxylate => Hydroxyproline. Hydroxyproline + NAD+ <=> L-1-Pyrroline-3-hydroxy-5-carboxylate + NADH + H+ (R03291, EC 1.5.1.2). Catalysed by pyrroline-5-carboxylate reductase: proC.
L-1-Pyrroline-3-hydroxy-5-carboxylate => Hydroxyproline. Hydroxyproline + NADP+ <=> L-1-Pyrroline-3-hydroxy-5-carboxylate + NADPH + H+ (R03293, EC 1.5.1.2). Catalysed by pyrroline-5-carboxylate reductase: proC.

[Modules complete in this genome]
Proline biosynthesis, glutamate => proline (M00015)
